L-lysine degradation via saccharopine pathway in Cedecea lapagei

Class: Amino-acid degradation. Proteins placed by automatic annotation (unreviewed entries).

Sub-pathway: glutaryl-CoA from L-lysine
Step 6 of 6: dihydrolipoyllysine-residue succinyltransferase (EC 2.3.1.61). Genes: sucB (NCTC11466_03248, A0A3S4KVL7)
  N(6)-[(R)-dihydrolipoyl]-L-lysyl-[protein] + succinyl-CoA = N(6)-[(R)-S(8)-succinyldihydrolipoyl]-L-lysyl-[protein] + CoA [RHEA:15213]
